CDP-diacylglycerol biosynthesis I

Organism: Triticum urartu
Source: WheataCyc enzyme list, placed on PMN pathways by enzyme name (computationally predicted pathway/genome database)

Identifier: PWY-5667
Synonyms: CDP-diacylglycerol biosynthesis
Pathway class: CDP-diacylglycerol Biosynthesis
Part of: phosphatidylglycerol biosynthesis II (non-plastidic)
Linked pathways: glycerone phosphate -> glycolysis I (from glucose 6-phosphate); a CDP-diacylglycerol -> cardiolipin biosynthesis I -> phosphatidylserine and phosphatidylethanolamine biosynthesis I
Evidence in the reference record: experimental

Summary (from the reference record of this pathway):
Phospholipids are important membrane components. Most of the phospholipids belong to the category of phosphoglycerides. The simplest phosphoglycerides, which are known as phosphatidates, are composed of a glycerol molecule attached to two fatty acids and one phosphate group. The carboxyl group of each fatty acid is esterified to the hydroxyl groups on carbon-1 and carbon-2 of the glycerol molecule, while the phosphate group is attached to carbon-3 by an ester link. Phosphatidates are precursors for many phosphoglycerides found in animals, plants and yeast, including a phosphatidylinositol, a phosphatidylserine, a phosphatidylethanolamine, and a cardiolipin. As part of the synthesis of these phosphoglycerides, either the phosphatidate or the modifying compound need to be activated by CTP. In some cases, the modifying compound is activated, as in the case of choline and ethanolamine, which form CDP-choline and CDP-ethanolamine, respectively. However, in the case of other compounds, such as L-serine and myo-inositol, the phosphatidate is activated first, forming a CDP-diacylglycerol, which then reacts with the modifying compound to form the phosphoglyceride. In plants, this pathway is found in the cytosol. A variant pathway, CDP-diacylglycerol biosynthesis II operates in the plastid and provides the primary source of phosphatidyl glycerol in the plastids. More information can be found in superpathway of phospholipid biosynthesis II (plants).

Reaction steps:
1. glycerone phosphate + NAD(P)H + H+ => sn-glycerol 3-phosphate + NAD(P)+ (EC 1.1.1.94; GLYC3PDEHYDROGBIOSYN-RXN)
   no enzyme is linked to this step in the database
2. an acyl-CoA + sn-glycerol 3-phosphate => a 2-lysophosphatidate + coenzyme A (EC 2.3.1.15; RXN-1381)
   enzyme: acyl-CoA:sn-glycerol-3-phosphate 1-O-acyltransferase, encoded by TuG1812G0400002097.01, TuG1812G0700005485.01, TuG1812G0300001671.01, TuG1812S0002506600.01, TuG1812G0400003222.01, TuG1812U0000128700.01, TuG1812G0400003577.01, TuG1812G0300002555.01, TuG1812G0300002556.01, TuG1812G0200001387.01, TuG1812G0300003763.01, TuG1812G0300004125.01, TuG1812G0100002341.01, TuG1812G0100003187.01, TuG1812G0400000626.01, TuG1812G0500005667.01
3. an acyl-CoA + a 2-lysophosphatidate => a phosphatidate + coenzyme A (EC 2.3.1.51; RXN-1623)
   enzyme: acyl-CoA:1-acyl-sn-glycerol-3-phosphate 2-O-acyltransferase, encoded by TuG1812G0100003600.01, TuG1812G0500003424.01, TuG1812G0500003677.01, TuG1812G0500003748.01, TuG1812G0100001923.01
4. CTP + a phosphatidate + H+ => a CDP-diacylglycerol + diphosphate (EC 2.7.7.41; CDPDIGLYSYN-RXN)
   enzyme: CTP:phosphatidate cytidyltransferase, encoded by TuG1812G0600000912.01, TuG1812G0100004594.01, TuG1812U0000036100.01, TuG1812G0100000249.01, TuG1812G0100000257.01, TuG1812G0300003389.01

Genes (27): TuG1812G0400002097.01, TuG1812G0700005485.01, TuG1812G0300001671.01, TuG1812S0002506600.01, TuG1812G0400003222.01, TuG1812U0000128700.01, TuG1812G0400003577.01, TuG1812G0300002555.01, TuG1812G0300002556.01, TuG1812G0200001387.01, TuG1812G0300003763.01, TuG1812G0300004125.01, TuG1812G0100002341.01, TuG1812G0100003187.01, TuG1812G0400000626.01, TuG1812G0500005667.01, TuG1812G0100003600.01, TuG1812G0500003424.01, TuG1812G0500003677.01, TuG1812G0500003748.01, TuG1812G0100001923.01, TuG1812G0600000912.01, TuG1812G0100004594.01, TuG1812U0000036100.01, TuG1812G0100000249.01, TuG1812G0100000257.01, TuG1812G0300003389.01
